CTP biosynthesis via salvage pathway in Herpetosiphon aurantiacus DSM 785

Class: Pyrimidine metabolism. Proteins placed by automatic annotation (unreviewed entries).

Sub-pathway: CTP from cytidine
Step 1 of 3: uridine/cytidine kinase (EC 2.7.1.48). Genes: udk (Haur_0823, A9AXQ7)
  uridine + ATP = UMP + ADP + H(+) [RHEA:16825]
  cytidine + ATP = CMP + ADP + H(+) [RHEA:24674]
